Protein modification > lipidation > glycophosphatidylinositol (GPI) anchor addition > GPI pre-assembly > GPI N-acetylglucosamine transferase complex > component PIG-C
Setaria viridis, MapMan bin assignment (PLAZA 5.0)

Identifier: 18.3.4.1.1.2
Parent bin: Protein modification > lipidation > glycophosphatidylinositol (GPI) anchor addition > GPI pre-assembly > GPI N-acetylglucosamine transferase complex

Genes assigned to this bin (1):
- LOC117862623 (phosphatidylinositol N-acetylglucosaminyltransferase subunit C)
